Fatty acids biosynthesis in Ruthenibacterium lactatiformans

Genome GCF_900683755.1 (Clostridia); 4 of 15 orthologous groups present.

- AccC, Biotin carboxylase (COG0439; EC 6.3.4.14): E4L75_RS09885 (WP_134108371.1, 404 aa)
- FabG, 3-oxoacyl-[acyl-carrier-protein] reductase (COG1028; EC 1.1.1.100): E4L75_RS01685 (WP_055079519.1, 264 aa), E4L75_RS02470 (WP_197730487.1, 266 aa), E4L75_RS03610 (WP_243126060.1, 278 aa), E4L75_RS04765 (WP_009322095.1, 244 aa), E4L75_RS06275 (WP_134107804.1, 243 aa), E4L75_RS08220 (WP_134108104.1, 263 aa), E4L75_RS15370 (WP_058722881.1, 253 aa), E4L75_RS18965 (WP_009321823.1, 255 aa), E4L75_RS19655 (WP_050005185.1, 283 aa)
- CaiD, Enoyl-CoA hydratase/carnithine racemase (COG1024; EC 4.2.1.17;EC 4.2.1.149): E4L75_RS14590 (WP_117473652.1, 260 aa)
- AcpP, Acyl carrier protein (COG0236): E4L75_RS02880 (WP_009325321.1, 75 aa), E4L75_RS06285 (WP_009322439.1, 80 aa)
Not found in this genome: AccA (COG0825), AccB (COG0511), AccD (COG0777), FabD (COG0331), FabH (COG0332), FabA (COG0764), FabI (COG0623), FabB (COG0304), PaaJ (COG0183), FadB (COG1250), CaiA (COG1960)
